Protoheme degradation in Thamnophis sirtalis

Class: Porphyrin-containing compound metabolism. Proteins placed by automatic annotation (unreviewed entries).

Member: biliverdin reductase (EC 1.3.1.24). Genes: BLVRA (A0A6I9YXS8)
  (4Z,15Z)-bilirubin IXalpha + NAD(+) = biliverdin IXalpha + NADH + H(+) [RHEA:15797]
  (4Z,15Z)-bilirubin IXalpha + NADP(+) = biliverdin IXalpha + NADPH + H(+) [RHEA:15793]
